Pathway: Pyrimidine metabolism - Halioglobus japonicus
KEGG pathway hja00240
Organism: Halioglobus japonicus (Prokaryotes > Bacteria > other Gammaproteobacteria > Halioglobus)
Derived from the reference map by orthology, which does not show that the pathway is active here.
Class: Metabolism > Nucleotide metabolism

## Pyrimidine ribonucleotide biosynthesis, UMP => UDP/UTP,CDP/CTP (module M00052, complete in this genome)
(1) UMP <=> UDP. ATP + UMP <=> ADP + UDP (R00158, EC 2.7.4.22). Catalysed by uridylate kinase: BST95_08715.
(2) UDP <=> UTP. ATP + UDP <=> ADP + UTP (R00156, EC 2.7.4.6). Catalysed by nucleoside-diphosphate kinase: BST95_16935.
(3) UTP => CTP. ATP + UTP + Ammonia <=> ADP + Orthophosphate + CTP (R00571, EC 6.3.4.2). Catalysed by CTP synthase: pyrG (BST95_14890). Alternatively: ATP + UTP + L-Glutamine + H2O <=> ADP + Orthophosphate + CTP + L-Glutamate (R00573, EC 6.3.4.2). Catalysed by CTP synthase: pyrG.
(4) CTP <=> CDP. ATP + CDP <=> ADP + CTP (R00570, EC 2.7.4.6). Catalysed by nucleoside-diphosphate kinase: BST95_16935.

## Deoxyribonucleotide biosynthesis, ADP/GDP/CDP/UDP => dATP/dGTP/dCTP/dUTP (module M00053, complete in this genome)
(1) ADP => dADP. dADP + Thioredoxin disulfide + H2O <=> Thioredoxin + ADP (R02017, EC 1.17.4.1). Catalysed by ribonucleoside-diphosphate reductase alpha chain: BST95_05225, BST95_06820; ribonucleoside-diphosphate reductase beta chain: BST95_06815.
(2) dADP => dATP. ATP + dADP <=> ADP + dATP (R01137, EC 2.7.4.6). Catalysed by nucleoside-diphosphate kinase: BST95_16935.
(3) New starting compound: GDP => dGDP. dGDP + Thioredoxin disulfide + H2O <=> GDP + Thioredoxin (R02019, EC 1.17.4.1). Catalysed by ribonucleoside-diphosphate reductase alpha chain: BST95_05225, BST95_06820; ribonucleoside-diphosphate reductase beta chain: BST95_06815.
(4) dGDP => dGTP. ATP + dGDP <=> ADP + dGTP (R01857, EC 2.7.4.6). Catalysed by nucleoside-diphosphate kinase: BST95_16935.
(5) New starting compound: CDP => dCDP. dCDP + Thioredoxin disulfide + H2O <=> Thioredoxin + CDP (R02024, EC 1.17.4.1). Catalysed by ribonucleoside-diphosphate reductase alpha chain: BST95_05225, BST95_06820; ribonucleoside-diphosphate reductase beta chain: BST95_06815.
(6) dCDP <=> dCTP. ATP + dCDP <=> ADP + dCTP (R02326, EC 2.7.4.6). Catalysed by nucleoside-diphosphate kinase: BST95_16935.
(7) New starting compound: UDP => dUDP. dUDP + Thioredoxin disulfide + H2O <=> Thioredoxin + UDP (R02018, EC 1.17.4.1). Catalysed by ribonucleoside-diphosphate reductase alpha chain: BST95_05225, BST95_06820; ribonucleoside-diphosphate reductase beta chain: BST95_06815.
(8) dUDP <=> dUTP. ATP + dUDP <=> ADP + dUTP (R02331, EC 2.7.4.6). Catalysed by nucleoside-diphosphate kinase: BST95_16935.

## De novo pyrimidine biosynthesis, glutamine (+ PRPP) => UMP (module M00051, partly present)
(1) L-Glutamine => Carbamoyl phosphate. 2 ATP + L-Glutamine + HCO3- + H2O <=> 2 ADP + Orthophosphate + L-Glutamate + Carbamoyl phosphate (R00575, EC 6.3.5.5). Catalysed by carbamoyl-phosphate synthase large subunit: carB (BST95_18635); carbamoyl-phosphate synthase small subunit: BST95_18640.
(2) Carbamoyl phosphate => N-Carbamoyl-L-aspartate. Carbamoyl phosphate + L-Aspartate <=> Orthophosphate + N-Carbamoyl-L-aspartate (R01397, EC 2.1.3.2). Catalysed by aspartate carbamoyltransferase catalytic subunit: BST95_06175.
(3) N-Carbamoyl-L-aspartate <=> (S)-Dihydroorotate. (S)-Dihydroorotate + H2O <=> N-Carbamoyl-L-aspartate (R01993, EC 3.5.2.3). Catalysed by dihydroorotase: BST95_05930.
(4) (S)-Dihydroorotate <=> Orotate. (S)-Dihydroorotate + NAD+ <=> Orotate + H+ + NADH (R01869, EC 1.3.1.14). Catalysed by dihydroorotate dehydrogenase electron transfer subunit: BST95_05040.
(5) Orotate + 5-Phospho-alpha-D-ribose 1-diphosphate <=> Orotidine 5'-phosphate. Orotidine 5'-phosphate + Diphosphate <=> Orotate + 5-Phospho-alpha-D-ribose 1-diphosphate (R01870, EC 2.4.2.10). Catalysed by orotate phosphoribosyltransferase: BST95_03270.
(6) Orotidine 5'-phosphate => UMP. Orotidine 5'-phosphate <=> UMP + CO2 (R00965, EC 4.1.1.23). Catalysed by orotidine-5'-phosphate decarboxylase: BST95_15530.

## Pyrimidine deoxyribonucleotide biosynthesis, UDP => dTTP (module M00938, partly present)
(1) UDP => dUDP. Reaction R02018 (BST95_05225, BST95_06820, BST95_06815), as in step 7 of module M00053.
(2) dUDP <=> dUTP. Reaction R02331 (BST95_16935), as in step 8 of module M00053.
(3) dUTP => dUMP. Reaction R02100. No gene is listed for this step.
(4) dUMP => dTMP. dUMP + 5,10-Methylenetetrahydrofolate <=> Dihydrofolate + dTMP (R02101, EC 2.1.1.45). Catalysed by thymidylate synthase: BST95_04070.
(5) dTMP => dTDP. ATP + dTMP <=> ADP + dTDP (R02094, EC 2.7.4.9). Catalysed by dTMP kinase: BST95_12970.
(6) dTDP <=> dTTP. ATP + dTDP <=> ADP + dTTP (R02093, EC 2.7.4.6). Catalysed by nucleoside-diphosphate kinase: BST95_16935.

## Further reactions
UMP => Uridine. UMP + H2O <=> Uridine + Orthophosphate (R00963, EC 3.1.3.5). Catalysed by 5'-nucleotidase: BST95_12135; 5'/3'-nucleotidase: BST95_05235.
dUMP => dUDP. ATP + dUMP <=> ADP + dUDP (R02098, EC 2.7.4.9). Catalysed by dTMP kinase: BST95_12970.
dUMP => Deoxyuridine. dUMP + H2O <=> Deoxyuridine + Orthophosphate (R02102, EC 3.1.3.5). Catalysed by 5'-nucleotidase: BST95_12135; 5'/3'-nucleotidase: BST95_05235.
dTMP => Thymidine. dTMP + H2O <=> Thymidine + Orthophosphate (R01569, EC 3.1.3.5). Catalysed by 5'-nucleotidase: BST95_12135; 5'/3'-nucleotidase: BST95_05235.
dTTP => dTMP. dTTP + H2O <=> dTMP + Diphosphate (R11323, EC 3.6.1.9, 3.6.1.-). Catalysed by nucleoside triphosphate diphosphatase: BST95_09770; nucleoside triphosphate pyrophosphatase: BST95_17750.
UTP => UMP. UTP + H2O <=> UMP + Diphosphate (R00662, EC 3.6.1.9, 3.6.1.-). Catalysed by nucleoside triphosphate diphosphatase: BST95_09770; nucleoside triphosphate pyrophosphatase: BST95_17750.
CTP => CMP. CTP + H2O <=> CMP + Diphosphate (R00515, EC 3.6.1.9, 3.6.1.-). Catalysed by nucleoside triphosphate diphosphatase: BST95_09770; nucleoside triphosphate pyrophosphatase: BST95_17750.
CMP => Cytidine. CMP + H2O <=> Cytidine + Orthophosphate (R00511, EC 3.1.3.5). Catalysed by 5'-nucleotidase: BST95_12135; 5'/3'-nucleotidase: BST95_05235.
CMP <=> CDP. ATP + CMP <=> ADP + CDP (R00512, EC 2.7.4.25). Catalysed by CMP/dCMP kinase: BST95_15565.
dCMP => Deoxycytidine. dCMP + H2O <=> Deoxycytidine + Orthophosphate (R01664, EC 3.1.3.5). Catalysed by 5'-nucleotidase: BST95_12135; 5'/3'-nucleotidase: BST95_05235.
dCMP <=> dCDP. ATP + dCMP <=> ADP + dCDP (R01665, EC 2.7.4.25). Catalysed by CMP/dCMP kinase: BST95_15565.
2'-Deoxy-5-hydroxymethylcytidine-5'-diphosphate => 2'-Deoxy-5-hydroxymethylcytidine-5'-triphosphate. 2'-Deoxy-5-hydroxymethylcytidine-5'-diphosphate + ATP <=> 2'-Deoxy-5-hydroxymethylcytidine-5'-triphosphate + ADP (R00139, EC 2.7.4.6). Catalysed by nucleoside-diphosphate kinase: BST95_16935.
dCTP => dUTP. dCTP + H2O <=> dUTP + Ammonia (R02325, EC 3.5.4.13). Catalysed by dCTP deaminase: BST95_18130.
3'-UMP => Uridine. 3'-UMP + H2O <=> Uridine + Orthophosphate (R01877, EC 3.1.3.6). Catalysed by 5'/3'-nucleotidase: BST95_05235.
3'-CMP => Cytidine. 3'-CMP + H2O <=> Cytidine + Orthophosphate (R02370, EC 3.1.3.6). Catalysed by 5'/3'-nucleotidase: BST95_05235.

## Modules complete in this genome
Pyrimidine ribonucleotide biosynthesis, UMP => UDP/UTP,CDP/CTP (M00052)
Deoxyribonucleotide biosynthesis, ADP/GDP/CDP/UDP => dATP/dGTP/dCTP/dUTP (M00053)
